16bestgem Fucus serratus MALE: glycogen degradation I
Organism: Fucus serratus
4 reactions and 16 genes.

- α-D-glucopyranose 1-phosphate <=> D-glucopyranose 6-phosphate in the cytosol. phosphoglucomutase, encoded by (F_serratus_M_contig1685_4418_1) or (F_serratus_M_contig2817_9078_1) or (F_serratus_M_contig22_6839_1) or (F_serratus_M_contig43_13210_1) or (F_serratus_M_contig29_9368_1) or (F_serratus_M_contig371_11784_1).
- maltotetraose + D-glucopyranose <=> maltotriose + maltose in the cytosol. Amylomaltase (maltotriose), encoded by F_serratus_M_contig1578_3852_1 and F_serratus_M_contig2513_8038_1.
- maltotriose + H2O => maltose + D-glucopyranose in the cytosol. Maltodextrin glucosidase (maltotriose), encoded by (F_serratus_M_contig603_16704_1) or (F_serratus_M_contig178_4852_1) or (F_serratus_M_contig560_15900_1).
- D-glucopyranose + ATP => D-glucopyranose 6-phosphate + ADP + H+ in the cytosol. ATP:D-glucose 6-phosphotransferase, encoded by (F_serratus_M_contig96_20910_1) or (F_serratus_M_contig387_12133_1) or (F_serratus_M_contig571_16091_1) or (F_serratus_M_contig726_18492_1) or (F_serratus_M_contig883_20212_1).